Glycolysis in Anoxybacillus flavithermus

Class: Carbohydrate degradation. Proteins placed by automatic annotation (unreviewed entries).

Sub-pathway: D-glyceraldehyde 3-phosphate and glycerone phosphate from D-glucose
Step 2 of 4: glucose-6-phosphate isomerase (EC 5.3.1.9). Genes: pgi (TAF16_1996, A0A178T8A3)
  alpha-D-glucose 6-phosphate = beta-D-fructose 6-phosphate [RHEA:11816]
Step 3 of 4: 6-phosphofructokinase (EC 2.7.1.11). Genes: pfkA (TAF16_0339, A0A178TLN7)
  beta-D-fructose 6-phosphate + ATP = beta-D-fructose 1,6-bisphosphate + ADP + H(+) [RHEA:16109]

Sub-pathway: D-glyceraldehyde 3-phosphate from glycerone phosphate
Step 1 of 1: triose-phosphate isomerase (EC 5.3.1.1). Genes: tpiA (TAF16_1032, A0A178TH79)
  D-glyceraldehyde 3-phosphate = dihydroxyacetone phosphate [RHEA:18585]

Sub-pathway: pyruvate from D-glyceraldehyde 3-phosphate
Step 2 of 5: phosphoglycerate kinase (EC 2.7.2.3). Genes: pgk (TAF16_1031, A0A178TG77)
  (2R)-3-phosphoglycerate + ATP = (2R)-3-phospho-glyceroyl phosphate + ADP [RHEA:14801]
Step 3 of 5: phosphoglycerate mutase (2,3-diphosphoglycerate-dependent) (EC 5.4.2.11); phosphoglycerate mutase (2,3-diphosphoglycerate-independent) (EC 5.4.2.12). Genes: gpmI (TAF16_1033, A0A178TH58)
  (2R)-2-phosphoglycerate = (2R)-3-phosphoglycerate [RHEA:15901]
Step 4 of 5: phosphopyruvate hydratase (EC 4.2.1.11). Genes: eno (TAF16_1034, A0A178TKG8)
  (2R)-2-phosphoglycerate = phosphoenolpyruvate + H2O [RHEA:10164]
Step 5 of 5: pyruvate kinase (EC 2.7.1.40). Genes: TAF16_0338 (A0A178TN54)
  pyruvate + ATP = phosphoenolpyruvate + ADP + H(+) [RHEA:18157]
